Steroid biosynthesis - Amaranthus tricolor (tampala)
KEGG pathway atri00100
Organism: Amaranthus tricolor (tampala) (Eukaryotes > Plants > Eudicots > Amaranth family)
Projected from a reference pathway through KEGG orthologs, so not all of it need apply to this organism.
Class: Metabolism > Lipid metabolism

Phytosterol biosynthesis, squalene 2,3-epoxide => campesterol/sitosterol (module M00917, complete in this genome)
1) (S)-2,3-Epoxysqualene <=> Cycloartenol (R03200, EC 5.4.99.8). Catalysed by cycloartenol synthase: 130804770, 130801197.
2) Cycloartenol => 24-Methylidenecycloartanol. Cycloartenol + S-Adenosyl-L-methionine <=> 24-Methylidenecycloartanol + S-Adenosyl-L-homocysteine (R07481, EC 2.1.1.41). Catalysed by sterol 24-C-methyltransferase: 130804259.
3) 24-Methylidenecycloartanol => 3beta-Hydroxy-4beta,14alpha-dimethyl-9beta,19-cyclo-5alpha-ergost-24(24(1))-en-4alpha-carboxylate. 24-Methylidenecycloartanol + 6 Ferrocytochrome b5 + 3 Oxygen + 6 H+ <=> 3beta-Hydroxy-4beta,14alpha-dimethyl-9beta,19-cyclo-5alpha-ergost-24(24(1))-en-4alpha-carboxylate + 6 Ferricytochrome b5 + 4 H2O (R12377, EC 1.14.18.10). Catalysed by plant 4,4-dimethylsterol C-4alpha-methyl-monooxygenase: 130804405.
4) 3beta-Hydroxy-4beta,14alpha-dimethyl-9beta,19-cyclo-5alpha-ergost-24(24(1))-en-4alpha-carboxylate => Cycloeucalenone. 3beta-Hydroxy-4beta,14alpha-dimethyl-9beta,19-cyclo-5alpha-ergost-24(24(1))-en-4alpha-carboxylate + NAD+ <=> Cycloeucalenone + NADH + CO2 + H+ (R12371, EC 1.1.1.418). Catalysed by plant 3beta-hydroxysteroid-4alpha-carboxylate 3-dehydrogenase: 130825301, 130810042, 130812791.
5) Cycloeucalenone => Cycloeucalenol. Reaction R12399. No gene is listed for this step.
6) Cycloeucalenol <=> Obtusifoliol (R03775, EC 5.5.1.9). Catalysed by cycloeucalenol cycloisomerase: 130797692.
7) Obtusifoliol => 4alpha-Methyl-5alpha-ergosta-8,14,24(28)-trien-3beta-ol. Obtusifoliol + 3 [Reduced NADPH---hemoprotein reductase] + 3 Oxygen <=> 4alpha-Methyl-5alpha-ergosta-8,14,24(28)-trien-3beta-ol + Formate + 3 [Oxidized NADPH---hemoprotein reductase] + 4 H2O (R05731, EC 1.14.14.154). Catalysed by sterol 14alpha-demethylase: 130798023, 130798024.
8) 4alpha-Methyl-5alpha-ergosta-8,14,24(28)-trien-3beta-ol => 4alpha-Methylfecosterol. 4alpha-Methyl-5alpha-ergosta-8,14,24(28)-trien-3beta-ol + NADPH + H+ <=> 4alpha-Methylfecosterol + NADP+ (R07483, EC 1.3.1.70). Catalysed by Delta14-sterol reductase: 130827352.
9) 4alpha-Methylfecosterol <=> 24-Methylenelophenol (R07484, EC 5.3.3.5). Catalysed by cholestenol Delta-isomerase: 130828213, 130815529, 130815990.
10) 24-Methylenelophenol => 24-Ethylidenelophenol. S-Adenosyl-L-methionine + 24-Methylenelophenol <=> S-Adenosyl-L-homocysteine + 24-Ethylidenelophenol (R05776, EC 2.1.1.143). Catalysed by 24-methylenesterol C-methyltransferase: 130797500, 130810287.
11) 24-Ethylidenelophenol => 4alpha-Carboxy-stigmasta-7,24(24(1))-dien-3beta-ol. 24-Ethylidenelophenol + 6 Ferrocytochrome b5 + 3 Oxygen + 6 H+ <=> 4alpha-Carboxy-stigmasta-7,24(24(1))-dien-3beta-ol + 6 Ferricytochrome b5 + 4 H2O (R12379, EC 1.14.18.11). Catalysed by plant 4alpha-monomethylsterol monooxygenase: 130814075.
12) 4alpha-Carboxy-stigmasta-7,24(24(1))-dien-3beta-ol => Avenastenone. 4alpha-Carboxy-stigmasta-7,24(24(1))-dien-3beta-ol + NAD+ <=> Avenastenone + NADH + CO2 + H+ (R12376, EC 1.1.1.418). Catalysed by plant 3beta-hydroxysteroid-4alpha-carboxylate 3-dehydrogenase: 130825301, 130810042, 130812791.
13) Avenastenone => Delta7-Avenasterol. Reaction R12401. No gene is listed for this step.
14) Delta7-Avenasterol => 5-Dehydroavenasterol. Delta7-Avenasterol + 2 Ferrocytochrome b5 + Oxygen + 2 H+ <=> 5-Dehydroavenasterol + 2 Ferricytochrome b5 + 2 H2O (R07486, EC 1.14.19.20). Catalysed by Delta7-sterol 5-desaturase: 130825795, 130825948, 130802273.
15) 5-Dehydroavenasterol <=> Isofucosterol (R07487, EC 1.3.1.21). Catalysed by 7-dehydrocholesterol reductase: 130813920.
16) Isofucosterol => beta-Sitosterol. Isofucosterol + NADPH + H+ <=> beta-Sitosterol + NADP+ (R07488, EC 1.3.1.-). Catalysed by Delta24-sterol reductase: 130806205.
17) From the product of step 9: 24-Methylenelophenol => 3beta-Hydroxyergosta-7,24(24(1))-dien-4alpha-carboxylate. 24-Methylenelophenol + 6 Ferrocytochrome b5 + 3 Oxygen + 6 H+ <=> 3beta-Hydroxyergosta-7,24(24(1))-dien-4alpha-carboxylate + 6 Ferricytochrome b5 + 4 H2O (R12378, EC 1.14.18.11). Catalysed by plant 4alpha-monomethylsterol monooxygenase: 130814075.
18) 3beta-Hydroxyergosta-7,24(24(1))-dien-4alpha-carboxylate => Episterone. 3beta-Hydroxyergosta-7,24(24(1))-dien-4alpha-carboxylate + NAD+ <=> Episterone + NADH + CO2 + H+ (R12375, EC 1.1.1.418). Catalysed by plant 3beta-hydroxysteroid-4alpha-carboxylate 3-dehydrogenase: 130825301, 130810042, 130812791.
19) Episterone => Episterol. Reaction R12400. No gene is listed for this step.
20) Episterol => 5-Dehydroepisterol. Episterol + 2 Ferrocytochrome b5 + Oxygen + 2 H+ <=> 5-Dehydroepisterol + 2 Ferricytochrome b5 + 2 H2O (R07491, EC 1.14.19.20). Catalysed by Delta7-sterol 5-desaturase: 130825795, 130825948, 130802273.
21) 5-Dehydroepisterol <=> 24-Methylenecholesterol (R07492, EC 1.3.1.21). Catalysed by 7-dehydrocholesterol reductase: 130813920.
22) 24-Methylenecholesterol => Campesterol. 24-Methylenecholesterol + NADPH + H+ <=> Campesterol + NADP+ (R07493, EC 1.3.1.-). Catalysed by Delta24-sterol reductase: 130806205.

Cholesterol biosynthesis, FPP => cholesterol (module M00101, partly present)
1) trans,trans-Farnesyl diphosphate => Presqualene diphosphate. 2 trans,trans-Farnesyl diphosphate <=> Diphosphate + Presqualene diphosphate (R00702, EC 2.5.1.21). Catalysed by farnesyl-diphosphate farnesyltransferase: 130821625.
2) Presqualene diphosphate => Squalene. Presqualene diphosphate + NADPH + H+ <=> Diphosphate + Squalene + NADP+ (R02872, EC 2.5.1.21). Catalysed by farnesyl-diphosphate farnesyltransferase: 130821625.
3) Squalene => (S)-2,3-Epoxysqualene. Squalene + Oxygen + [Reduced NADPH---hemoprotein reductase] <=> (S)-2,3-Epoxysqualene + [Oxidized NADPH---hemoprotein reductase] + H2O (R02874, EC 1.14.14.17). Catalysed by squalene monooxygenase: 130807824, 130798108.
4) (S)-2,3-Epoxysqualene => Lanosterol. Reaction R03199. No gene is listed for this step.
5) Lanosterol => 4,4-Dimethyl-5alpha-cholesta-8,14,24-trien-3beta-ol. Lanosterol + 3 [Reduced NADPH---hemoprotein reductase] + 3 Oxygen <=> 4,4-Dimethyl-5alpha-cholesta-8,14,24-trien-3beta-ol + Formate + 3 [Oxidized NADPH---hemoprotein reductase] + 4 H2O (R05640, EC 1.14.14.154). Catalysed by sterol 14alpha-demethylase: 130798023, 130798024.
6) 4,4-Dimethyl-5alpha-cholesta-8,14,24-trien-3beta-ol => 14-Demethyllanosterol. 14-Demethyllanosterol + NADP+ <=> 4,4-Dimethyl-5alpha-cholesta-8,14,24-trien-3beta-ol + NADPH + H+ (R05639, EC 1.3.1.70). Catalysed by Delta14-sterol reductase: 130827352.
7) 14-Demethyllanosterol => 4alpha-Methylzymosterol-4-carboxylate. Reaction R07509. No gene is listed for this step.
8) 4alpha-Methylzymosterol-4-carboxylate => 3-Keto-4-methylzymosterol. Reaction R07494. No gene is listed for this step.
9) 3-Keto-4-methylzymosterol => 4alpha-Methylzymosterol. Reaction R07495. No gene is listed for this step.
10) 4alpha-Methylzymosterol => 4alpha-Carboxy-5alpha-cholesta-8,24-dien-3beta-ol. Reaction R12403. No gene is listed for this step.
11) 4alpha-Carboxy-5alpha-cholesta-8,24-dien-3beta-ol => Zymosterone. Reaction R12404. No gene is listed for this step.
12) Zymosterone => Zymosterol. Reaction R12405. No gene is listed for this step.
13) Zymosterol <=> 5alpha-Cholest-8-en-3beta-ol. Zymosterol + NADPH + H+ <=> 5alpha-Cholest-8-en-3beta-ol + NADP+ (R07498, EC 1.3.1.72). Catalysed by Delta24-sterol reductase: 130806205.
14) 5alpha-Cholest-8-en-3beta-ol => Lathosterol. Lathosterol <=> 5alpha-Cholest-8-en-3beta-ol (R03353, EC 5.3.3.5). Catalysed by cholestenol Delta-isomerase: 130828213, 130815529, 130815990.
15) Lathosterol => 7-Dehydrocholesterol. Lathosterol + 2 Ferrocytochrome b5 + Oxygen + 2 H+ <=> 7-Dehydrocholesterol + 2 Ferricytochrome b5 + 2 H2O (R07215, EC 1.14.19.20). Catalysed by Delta7-sterol 5-desaturase: 130825795, 130825948, 130802273.
16) 7-Dehydrocholesterol => Cholesterol. Cholesterol + NAD+ <=> 7-Dehydrocholesterol + NADH + H+ (R01451, EC 1.3.1.21). Catalysed by 7-dehydrocholesterol reductase: 130813920. Alternatively: Cholesterol + NADP+ <=> 7-Dehydrocholesterol + NADPH + H+ (R01456, EC 1.3.1.21). Catalysed by 7-dehydrocholesterol reductase: 130813920.

Further reactions
- Zymosterol => Fecosterol. S-Adenosyl-L-methionine + Zymosterol <=> S-Adenosyl-L-homocysteine + Fecosterol (R04427, EC 2.1.1.41). Catalysed by sterol 24-C-methyltransferase: 130804259.
- beta-Sitosterol => Stigmasterol. beta-Sitosterol + NADPH + H+ + Oxygen <=> Stigmasterol + NADP+ + 2 H2O (R07489, EC 1.14.19.41). Catalysed by sterol 22-desaturase: 130823996, 130814489.
- Episterol => 5,7,24(28)-Ergostatrienol. Episterol + 2 Ferrocytochrome b5 + Oxygen + 2 H+ <=> 5,7,24(28)-Ergostatrienol + 2 Ferricytochrome b5 + 2 H2O (R07505). Catalysed by Delta7-sterol 5-desaturase: 130825795, 130825948, 130802273.
- 24-Methylenecholesterol => 24-epi-Campesterol. 24-Methylenecholesterol + NADPH + H+ <=> 24-epi-Campesterol + NADP+ (R11096, EC 1.3.1.-). Catalysed by Delta24-sterol reductase: 130806205.
- 24-epi-Campesterol => Brassicasterol. 24-epi-Campesterol + NADPH + H+ + Oxygen <=> Brassicasterol + NADP+ + 2 H2O (R11097, EC 1.14.19.41). Catalysed by sterol 22-desaturase: 130823996, 130814489.
- Lanosterol <=> 24,25-Dihydrolanosterol. Lanosterol + NADPH + H+ <=> 24,25-Dihydrolanosterol + NADP+ (R03689, EC 1.3.1.72). Catalysed by Delta24-sterol reductase: 130806205.
- Lanosterol => 4,4-Dimethyl-5alpha-cholesta-8,14,24-trien-3beta-ol. Lanosterol + 6 Reduced ferredoxin + 6 H+ + 3 Oxygen <=> 4,4-Dimethyl-5alpha-cholesta-8,14,24-trien-3beta-ol + Formate + 6 Oxidized ferredoxin + 4 H2O (R12323, EC 1.14.15.36). Catalysed by sterol 14alpha-demethylase: 130798023, 130798024.
- 14-Demethyllanosterol <=> 4,4-Dimethyl-5alpha-cholesta-8-en-3beta-ol. 14-Demethyllanosterol + NADPH + H+ <=> 4,4-Dimethyl-5alpha-cholesta-8-en-3beta-ol + NADP+ (R07499, EC 1.3.1.72). Catalysed by Delta24-sterol reductase: 130806205.
- Zymosterol <=> 5alpha-Cholesta-7,24-dien-3beta-ol (R04804, EC 5.3.3.5). Catalysed by cholestenol Delta-isomerase: 130828213, 130815529, 130815990.
- 7-Dehydrodesmosterol <=> 7-Dehydrocholesterol. 7-Dehydrodesmosterol + NADPH + H+ <=> 7-Dehydrocholesterol + NADP+ (R07507, EC 1.3.1.72). Catalysed by Delta24-sterol reductase: 130806205.
- Lathosterol <=> 5alpha-Cholesta-7,24-dien-3beta-ol. Lathosterol + NADP+ <=> 5alpha-Cholesta-7,24-dien-3beta-ol + NADPH + H+ (R05703, EC 1.3.1.72). Catalysed by Delta24-sterol reductase: 130806205.
- Cholesterol <=> Desmosterol. Cholesterol + NADP+ <=> Desmosterol + H+ + NADPH (R01457, EC 1.3.1.72). Catalysed by Delta24-sterol reductase: 130806205.
- Cholesterol ester => Cholesterol. Cholesterol ester + H2O <=> Cholesterol + Fatty acid (R01462, EC 3.1.1.13). Catalysed by lysosomal acid lipase/cholesteryl ester hydrolase: 130805513, 130824853; TAG lipase / steryl ester hydrolase / phospholipase A2 / LPA acyltransferase: 130820573, 130825704.

Modules complete in this genome
- Phytosterol biosynthesis, squalene 2,3-epoxide => campesterol/sitosterol (M00917)
